Pyridoxal 5'-phosphate salvage in Dichotomicrobium thermohalophilum

Class: Cofactor metabolism. Proteins placed by automatic annotation (unreviewed entries).

Sub-pathway: pyridoxal 5'-phosphate from pyridoxine 5'-phosphate
Step 1 of 1: pyridoxal 5'-phosphate synthase (EC 1.4.3.5). Genes: pdxH (BXY53_1187, A0A397Q3I8)
  pyridoxine 5'-phosphate + O2 = pyridoxal 5'-phosphate + H2O2 [RHEA:15149]
  pyridoxamine 5'-phosphate + O2 + H2O = pyridoxal 5'-phosphate + H2O2 + NH4(+) [RHEA:15817]
